EMBL GEMs Microbispora rosea ATCC 12950: genome-scale metabolic model of Microbispora rosea ATCC 12950
Built automatically with CarveMe from the RefSeq genome (Machado et al. 2018, PMID 30192979).

The model has 1835 reactions, 1270 metabolites and 1122 genes. Metabolites by compartment: cytosol 871, extracellular space 206, periplasm 193.
The model file names no subsystems; reactions are grouped by the subsystem or pathway that their identifiers have in BiGG, VMH, KEGG or MetaCyc, so a group may be only a fragment of its pathway.

Subsystems (reactions, genes):
- Exchange and demand reactions: 206, 0
- Cofactor and Prosthetic Group Biosynthesis: 130, 130
- Transport, Inner Membrane: 125, 98
- Alternate Carbon Metabolism: 114, 121
- Glycerophospholipid metabolism: 105, 24
- Cell Envelope Biosynthesis: 105, 46
- Transport: 103, 131
- Nucleotide Salvage Pathway: 101, 60
- Transport, Outer Membrane Porin: 64, 3
- Membrane Lipid Metabolism: 51, 29
- Inorganic Ion Transport and Metabolism: 39, 24
- Transport, extracellular: 37, 23
- Arginine and proline metabolism: 33, 35
- Murein Recycling: 25, 21
- Purine and Pyrimidine Biosynthesis: 23, 29
- Glycolysis / Gluconeogenesis: 23, 44
- Reactions with no subsystem: 23, 16
- Valine, leucine, and isoleucine metabolism: 20, 22
- Methionine Metabolism: 20, 18
- Tyrosine, Tryptophan, and Phenylalanine Metabolism: 20, 28
- Oxidative Phosphorylation: 20, 38
- Histidine metabolism: 16, 21
- Folate Metabolism: 15, 17
- Threonine and Lysine Metabolism: 14, 23
- Transport, Outer Membrane: 13, 2
- Membrane Metabolism: 13, 2
- Pyruvate metabolism: 12, 19
- Carbohydrates and related molecules: 12, 6
- Nitrogen metabolism: 11, 14
- Amino acids and related molecules: 10, 7
- Pentose phosphate pathway: 10, 14
- Murein Biosynthesis: 10, 7
- Citric Acid Cycle: 9, 15
- Cysteine Metabolism: 9, 19
- Glycine and Serine Metabolism: 9, 13
- Mannan Metabolism: 9, 3
- Alanine and Aspartate Metabolism: 8, 11
- Anaplerotic Reactions: 8, 9
- Tyrosine metabolism: 7, 7
- Aromatic Compounds Degradation, B Ketoadipate pathway: 7, 10
- Vitamins and Cofactor Biosynthesis: 7, 6
- Phosphate and sulfur: 7, 1
- Glutamate metabolism: 7, 9
- PHAs Metabolism: 6, 1
- Sulfur metabolism: 6, 4
- Lysine metabolism: 6, 5
- Fatty acid activation: 6, 7
- Central Metabolism: 6, 11
- Xylan Metabolism: 6, 5
- 4 hydroxyphenylacetate catabolism: 5, 6
- Lipids: 5, 4
- Methylglyoxal Metabolism: 5, 12
- Other Amino Acid Metabolism: 5, 4
- Aromatic Compound degradation: 5, 3
- Valine, leucine and isoleucine degradation: 5, 4
- Glucan Metabolism: 5, 4
- Pentose and glucuronate interconversions: 4, 5
- TCA cycle: 4, 5
- Amino Acid Metabolism: 4, 6
- Redox Metabolism: 4, 6
- Membrane bioenergetics: 4, 5
- Polyprenyl Metabolism: 4, 1
- Fatty Acid Metabolism: 4, 3
- Galactose metabolism: 4, 3
- NAD Metabolism: 4, 2
- Lipopolysaccharide Biosynthesis / Recycling: 4, 0
- Glycolysis: 3, 2
- Aromatic Acid Breakdown: 3, 3
- Fatty Acid Degradation: 3, 8
- Propanoate metabolism: 3, 10
- Nucleotide Metabolism: 3, 4
- Glycine, serine and threonine metabolism: 3, 7
- Starch and sucrose metabolism: 3, 4
- Cellulose Metabolism: 3, 1
- Fructose and mannose metabolism: 3, 4
- Glyoxylate and dicarboxylate metabolism: 3, 7
- Glyoxylate Metabolism: 3, 3
- Glycine, serine, alanine, and threonine metabolism: 3, 3
- Nucleotides and nucleic acids: 2, 0
- Nucleotides: 2, 3
- Purine synthesis: 2, 1
- Glycerolipid metabolism: 2, 4
- 1 2 Propanediol Catabolism: 2, 2
- Alternate Carbon and Nitrogen source, Amines and Polyamines Metabolism: 2, 5
- Aromatic Compounds Degradation, Toluene Pathway: 2, 2
- Secondary transporters: 2, 0
- Folate biosynthesis: 2, 1
- Riboflavin metabolism: 2, 2
- Energy Metabolism: 2, 3
- Photosynthesis: 2, 1
- Glutathione metabolism: 2, 3
- Putative Transporters: 2, 1
- Channel-type facilitator: 2, 2
- Laminarine Metabolism: 2, 3
- Sugar Metabolism: 2, 2
- Biomass and maintenance functions: 2, 4
- Gluconeogenesis: 2, 3
- Respiration: 2, 2
- Cofactor Metabolism: 2, 2
- Ubiquinone and other terpenoid-quinone biosynthesis: 1, 1
- Benzoate degradation: 1, 2
- Urea cycle and metabolism of amino groups: 1, 1
- Aminosugars metabolism: 1, 1
- Transport of unknown mechanism: 1, 0
- Thiamine metabolism: 1, 0
- Coenzymes and prosthetic groups: 1, 0
- IMP Biosynthesis: 1, 3
- Ubiquinone Biosynthesis: 1, 1
- ATP-driven transport: 1, 3
- Pyrimidine metabolism: 1, 1
- UTP/CTP de novo Synthesis: 1, 1
- Tetrahydrobiopterin: 1, 1
- Methane metabolism: 1, 2
- Respiratory chain: 1, 2
- One carbon pool by folate: 1, 2
- Calvin cycle/Pentose phosphate pathway: 1, 1
- Butanoate metabolism: 1, 2
- Terpenoid backbone biosynthesis: 1, 1
- Inositol phosphate metabolism: 1, 2
- Inositol Metabolism: 1, 1
- Nicotinate and nicotinamide metabolism: 1, 1
- Purine metabolism: 1, 1
- Other: 1, 0
- Photorespiration/Glyoxylate Degredation: 1, 0
- Homogentisate Pathway: 1, 1
- CoA Biosynthesis: 1, 1
- Vitamin B6 metabolism: 1, 1
- Pyridoxine Metabolism: 1, 1
- Oxidoreduction of electron transfer metabolites: 1, 1
- Lipopolysaccharide biosynthesis: 1, 1
- Cofactor and Prosthetic Group Metabolism: 1, 6
- Tryptophan metabolism: 1, 3
- Aminosugar metabolism: 1, 1
- UREA CYCLE: 1, 3
- Transport, ABC system: 1, 5

Biomass reaction Biomass reaction: 0.000215957 10-Formyltetrahydrofolate + 0.497466 L-Alanine + 0.000215957 S-Adenosyl-L-methionine + 0.286451 L-Arginine + 0.233442 L-Asparagine + 0.233442 L-Aspartate + 52.4155 ATP + 0.00504062 Calcium + 0.00504062 Chloride + 0.000557809 Coenzyme A + 9.68419e-05 Co2+ + 0.129292 CTP + 0.000686609 Cu2+ + 0.0886878 L-Cysteine + 0.0253397 DATP + 0.0261638 DCTP + 0.0261638 DGTP + 0.0253397 DTTP + 0.000215957 Flavin adenine dinucleotide oxidized + 0.00650293 Fe2+ + 0.00756142 Fe3+ + 0.254849 L-Glutamine + 0.254849 L-Glutamate + 0.59329 Glycine + 0.208303 GTP + 47.0666 H2O + 0.0917461 L-Histidine + 0.281354 L-Isoleucine + 0.189029 Potassium + 0.436303 L-Leucine + 0.332324 L-Lysine + 0.148832 L-Methionine + 0.00840103 Magnesium + 0.000215957 5,10-Methylenetetrahydrofolate + 0.000669178 Mn2+ + 9.68419e-05 Menaquinol 8 + 0.00177318 Nicotinamide adenine dinucleotide + 0.000432883 Nicotinamide adenine dinucleotide phosphate + 0.179414 L-Phenylalanine + 0.214074 L-Proline + 0.000215957 Pyridoxal 5'-phosphate + 0.000215957 Riboflavin + 0.208977 L-Serine + 0.004201 Sulfate + 0.000215957 5,6,7,8-Tetrahydrofolate + 0.000215957 Thiamine diphosphate + 0.245675 L-Threonine + 0.0550478 L-Tryptophan + 0.133541 L-Tyrosine + 0.0968419 Undecaprenyl-diphospho-N-acetylmuramoyl-(N-acetylglucosamine)-L-ala-D-glu-meso-2,6-diaminopimeloyl-D-ala-D-ala + 0.139553 UTP + 0.409798 L-Valine + 0.000330231 Zinc => 52.2462 ADP + 52.2462 H+ + 52.242 Phosphate + 0.749462 Diphosphate